Heparan sulfate biosynthesis in Pteropus alecto

Class: Glycan metabolism. Proteins placed by automatic annotation (unreviewed entries).

Member: [heparan sulfate]-glucosamine N-sulfotransferase (EC 2.8.2.8). Genes: PAL_GLEAN10018760 (L5L0V5)
  alpha-D-glucosaminyl-[heparan sulfate](n) + 3'-phosphoadenylyl sulfate = N-sulfo-alpha-D-glucosaminyl-[heparan sulfate](n) + adenosine 3',5'-bisphosphate + 2 H(+) [RHEA:21980]
Member: protein xylosyltransferase (EC 2.4.2.26). Genes: PAL_GLEAN10019720 (L5JQG4), PAL_GLEAN10009749 (L5KRY7)
  L-seryl-[protein] + UDP-alpha-D-xylose = 3-O-(beta-D-xylosyl)-L-seryl-[protein] + UDP + H(+) [RHEA:50192]
Other members. Genes: PAL_GLEAN10020490 (L5KFG8)
